Organism: Hasllibacter halocynthiae. Proteins placed by automatic annotation (unreviewed entries).

Member: trehalose-phosphatase (EC 3.1.3.12). Genes: BCF33_1757 (A0A2T0X204)
  alpha,alpha-trehalose 6-phosphate + H2O = alpha,alpha-trehalose + phosphate [RHEA:23420]

Pathway: trehalose biosynthesis (glycan biosynthesis) in Hasllibacter halocynthiae.
